Estrogen biosynthesis in Bos taurus

Class: Steroid biosynthesis. Proteins placed by automatic annotation (unreviewed entries).

Other members. Genes: HSD17B1 (G3MXL9)
